EMBL GEMs Arachidicoccus rhizosphaerae Vu 144: Mannan Metabolism
Organism: Arachidicoccus rhizosphaerae Vu 144
3 reactions and 1 gene.
The model file names no subsystems; reactions are grouped by the subsystem or pathway that their identifiers have in BiGG, VMH, KEGG or MetaCyc, so a group may be only a fragment of its pathway.

1. Mannase
   H2O + Mannotetraose → D-Mannose + Mannotriose (beta-1,4)  (cytosol)
   Genes: WP_091394181.1

2. Mannase
   H2O + Mannotriose (beta-1,4) → D-Mannose + Mannobiose (beta-1,4)  (cytosol)
   Genes: WP_091394181.1

3. Mannase
   H2O + Mannobiose (beta-1,4) → 2 D-Mannose  (cytosol)
   Genes: WP_091394181.1